# RNA biosynthesis > RNA polymerase II-dependent transcription > transcription elongation > PAF1C transcription initiation and elongation complex > component VIP3/SKI8

Organism: Trochodendron aralioides
Source: MapMan bin assignment (PLAZA 5.0)

Genes assigned to this bin (1):
- TAR624G0089

Identifier: 15.3.5.1.6
Parent bin: RNA biosynthesis > RNA polymerase II-dependent transcription > transcription elongation > PAF1C transcription initiation and elongation complex
